FAD biosynthesis in Staphylococcus simiae CCM 7213 = CCUG 51256

Class: Cofactor biosynthesis. Proteins placed by automatic annotation (unreviewed entries).

Sub-pathway: FAD from FMN
Step 1 of 1: FAD synthase (EC 2.7.7.2); riboflavin kinase (EC 2.7.1.26). Genes: SS7213T_07772 (G5JJA1)
  FMN + ATP + H(+) = FAD + diphosphate [RHEA:17237]
  riboflavin + ATP = FMN + ADP + H(+) [RHEA:14357]
